Organism: Desulfovibrio ferrophilus. Proteins placed by automatic annotation (unreviewed entries).

Sub-pathway: L-homoserine from L-aspartate
Step 1 of 3: aspartate kinase (EC 2.7.2.4). Genes: DFE_0881 (A0A2Z6AWH5)
  L-aspartate + ATP = 4-phospho-L-aspartate + ADP [RHEA:23776]
Step 2 of 3: aspartate-semialdehyde dehydrogenase (EC 1.2.1.11). Genes: asd (DFE_1542, A0A2Z6AYH1)
  L-aspartate 4-semialdehyde + phosphate + NADP(+) = 4-phospho-L-aspartate + NADPH + H(+) [RHEA:24284]
Step 3 of 3: homoserine dehydrogenase (EC 1.1.1.3). Genes: DFE_0106 (A0A2Z6AUC4)
  L-homoserine + NADP(+) = L-aspartate 4-semialdehyde + NADPH + H(+) [RHEA:15761]

Sub-pathway: L-methionine from L-homocysteine (MetH route)
Step 1 of 1: methionine synthase (EC 2.1.1.13). Genes: DFE_1142 (A0A2Z6AXD0)
  (6S)-5-methyl-5,6,7,8-tetrahydrofolate + L-homocysteine = (6S)-5,6,7,8-tetrahydrofolate + L-methionine [RHEA:11172]

Pathway: L-methionine biosynthesis via de novo pathway (amino-acid biosynthesis) in Desulfovibrio ferrophilus.
